Organism: Rhizobium terricola. Proteins placed by automatic annotation (unreviewed entries).

Sub-pathway: XMP from xanthine
Step 1 of 1: xanthine phosphoribosyltransferase (EC 2.4.2.22); hypoxanthine phosphoribosyltransferase (EC 2.4.2.8). Genes: gpt (HHL25_07095, A0A7Y0FUY6)
  XMP + diphosphate = xanthine + 5-phospho-alpha-D-ribose 1-diphosphate [RHEA:10800]
  IMP + diphosphate = hypoxanthine + 5-phospho-alpha-D-ribose 1-diphosphate [RHEA:17973]
  GMP + diphosphate = guanine + 5-phospho-alpha-D-ribose 1-diphosphate [RHEA:25424]

Pathway: XMP biosynthesis via salvage pathway (purine metabolism) in Rhizobium terricola.
